Organism: Zea mays
Source: MapMan bin assignment (PLAZA 5.0)

Genes assigned to this bin (2):
- LOC103645758 (HBS1-like protein)
- LOC103642014 (HBS1-like protein)

MapMan bin: Protein biosynthesis > mRNA quality control > NGD No-Go Decay > DOM34-HBS1 aberrant mRNA detection complex > GTPase component HBS1/SPL33/SKI7
Identifier: 17.3.3.1.2
Parent bin: Protein biosynthesis > mRNA quality control > NGD No-Go Decay > DOM34-HBS1 aberrant mRNA detection complex
